A KEGG organism pathway
Organism: Ornithobacterium rhinotracheale DSM 15997 (Prokaryotes > Bacteria > Bacteroidota > Ornithobacterium)
Derived from the reference map by orthology, which does not show that the pathway is active here.

Genes
- Ornrh_2082: D-alanine--D-alanine ligase [K01921; EC 6.3.2.4]
- Ornrh_0614: alanine racemase [K01775; EC 5.1.1.1]
- Ornrh_1879: UDP-N-acetylmuramoyl-tripeptide--D-alanyl-D-alanine ligase [K01929; EC 6.3.2.10]
- Ornrh_0581: Phospho-N-acetylmuramoyl-pentapeptide-transferase [K01000; EC 2.7.8.13]
- Ornrh_0584: UDP-N-acetylglucosamine--N-acetylmuramyl-(pentapeptide) pyrophosphoryl-undecaprenol N-acetylglucosamine transferase [K02563; EC 2.4.1.227]
- Ornrh_2163: D-alanyl-D-alanine carboxypeptidase [K07260; EC 3.4.17.14]

The pathway described above: Vancomycin resistance - Ornithobacterium rhinotracheale DSM 15997
KEGG pathway orh01502
Class: Human Diseases > Drug resistance: antimicrobial
